# Inositol phosphate metabolism - Kingella potus
KEGG pathway kpot00562
Organism: Kingella potus (Prokaryotes > Bacteria > Betaproteobacteria > Kingella)
Genes are placed on KEGG's reference pathway by orthology. The organism may not use every step.
Class: Metabolism > Carbohydrate metabolism

[Reactions]
- 1D-myo-Inositol 3-phosphate => myo-Inositol. 1D-myo-Inositol 3-phosphate + H2O <=> myo-Inositol + Orthophosphate (R01187, EC 3.1.3.25). Catalysed by myo-inositol-1(or 4)-monophosphatase: LVJ84_00190, LVJ84_09610.
- Inositol 1-phosphate => myo-Inositol. Inositol 1-phosphate + H2O <=> myo-Inositol + Orthophosphate (R01185, EC 3.1.3.25). Catalysed by myo-inositol-1(or 4)-monophosphatase: LVJ84_00190, LVJ84_09610.
- myo-Inositol 4-phosphate => myo-Inositol. myo-Inositol 4-phosphate + H2O <=> myo-Inositol + Orthophosphate (R01186, EC 3.1.3.25). Catalysed by myo-inositol-1(or 4)-monophosphatase: LVJ84_00190, LVJ84_09610.
